Pathway: Pyruvate metabolism - Thermus oshimai
KEGG pathway tos00620
Organism: Thermus oshimai (Prokaryotes > Bacteria > Deinococcota > Thermus)
The steps and any description are KEGG's general ones. This genome's genes are matched to them by orthology.
Class: Metabolism > Carbohydrate metabolism

## Pyruvate oxidation, pyruvate => acetyl-CoA (module M00307, complete in this genome)
Step 1: Pyruvate + Thiamin diphosphate => 2-(alpha-Hydroxyethyl)thiamine diphosphate. Pyruvate + Thiamin diphosphate <=> 2-(alpha-Hydroxyethyl)thiamine diphosphate + CO2 (R00014, EC 1.2.4.1). Catalysed by pyruvate dehydrogenase E1 component subunit alpha: Theos_0949; pyruvate dehydrogenase E1 component subunit beta: Theos_0948; pyruvate dehydrogenase E1 component: Theos_2159.
Step 2: 2-(alpha-Hydroxyethyl)thiamine diphosphate + Enzyme N6-(lipoyl)lysine <=> [Dihydrolipoyllysine-residue acetyltransferase] S-acetyldihydrolipoyllysine + Thiamin diphosphate (R03270, EC 1.2.4.1). Catalysed by pyruvate dehydrogenase E1 component subunit alpha: Theos_0949; pyruvate dehydrogenase E1 component subunit beta: Theos_0948; pyruvate dehydrogenase E1 component: Theos_2159.
Step 3: [Dihydrolipoyllysine-residue acetyltransferase] S-acetyldihydrolipoyllysine <=> Acetyl-CoA + Enzyme N6-(dihydrolipoyl)lysine. Acetyl-CoA + Enzyme N6-(dihydrolipoyl)lysine <=> CoA + [Dihydrolipoyllysine-residue acetyltransferase] S-acetyldihydrolipoyllysine (R02569, EC 2.3.1.12). Catalysed by pyruvate dehydrogenase E2 component (dihydrolipoyllysine-residue acetyltransferase): Theos_2160.
Alternative to steps 1-3: Pyruvate => Acetyl-CoA. Pyruvate + CoA + NAD+ <=> Acetyl-CoA + CO2 + NADH + H+ (R00209, EC 1.2.1.104). Catalysed by pyruvate dehydrogenase E1 component subunit alpha: Theos_0949; pyruvate dehydrogenase E1 component subunit beta: Theos_0948; pyruvate dehydrogenase E1 component: Theos_2159; dihydrolipoyl dehydrogenase: Theos_0131, Theos_2095; pyruvate dehydrogenase E2 component (dihydrolipoyllysine-residue acetyltransferase): Theos_2160. Alternatively: 2 Reduced ferredoxin + Acetyl-CoA + CO2 + 2 H+ <=> 2 Oxidized ferredoxin + Pyruvate + CoA (R01196, EC 1.2.7.1, 1.2.7.11). Catalysed by 2-oxoglutarate/2-oxoacid ferredoxin oxidoreductase subunit alpha: Theos_0011; 2-oxoglutarate/2-oxoacid ferredoxin oxidoreductase subunit beta: Theos_0010; pyruvate-ferredoxin/flavodoxin oxidoreductase: Theos_1518. Alternatively: Pyruvate + CoA + Oxidized flavodoxin <=> Acetyl-CoA + CO2 + Reduced flavodoxin (R10866, EC 1.2.8.1). Catalysed by pyruvate-ferredoxin/flavodoxin oxidoreductase: Theos_1518.
Step 4: Enzyme N6-(dihydrolipoyl)lysine <=> Enzyme N6-(lipoyl)lysine. Enzyme N6-(dihydrolipoyl)lysine + NAD+ <=> Enzyme N6-(lipoyl)lysine + NADH + H+ (R07618, EC 1.8.1.4). Catalysed by dihydrolipoyl dehydrogenase: Theos_0131, Theos_2095.

## CAM (Crassulacean acid metabolism), dark (module M00168, complete in this genome)
Step 1: Phosphoenolpyruvate + CO2 => Oxaloacetate. Orthophosphate + Oxaloacetate <=> H2O + Phosphoenolpyruvate + CO2 (R00345, EC 4.1.1.31). Catalysed by phosphoenolpyruvate carboxylase: Theos_0883.
Step 2: Oxaloacetate <=> (S)-Malate. (S)-Malate + NAD+ <=> Oxaloacetate + NADH + H+ (R00342, EC 1.1.1.37). Catalysed by malate dehydrogenase: Theos_0764.

## Further reactions
Pyruvate <=> Phosphoenolpyruvate. ATP + Pyruvate + Orthophosphate <=> AMP + Phosphoenolpyruvate + Diphosphate (R00206, EC 2.7.9.1). Catalysed by pyruvate, orthophosphate dikinase: Theos_0160.
Pyruvate <=> Phosphoenolpyruvate. ATP + Pyruvate + H2O <=> AMP + Phosphoenolpyruvate + Orthophosphate (R00199, EC 2.7.9.2). Catalysed by pyruvate, water dikinase: Theos_0371.
Phosphoenolpyruvate => Pyruvate. ATP + Pyruvate <=> ADP + Phosphoenolpyruvate (R00200, EC 2.7.1.40). Catalysed by pyruvate kinase: Theos_0004.
Acetyl phosphate => Acetate. Acetyl phosphate + H2O <=> Acetate + Orthophosphate (R00317, EC 3.6.1.7). Catalysed by acylphosphatase: Theos_0794.
Acetate <=> Acetyl adenylate. ATP + Acetate <=> Diphosphate + Acetyl adenylate (R00316, EC 6.2.1.1). Catalysed by acetyl-CoA synthetase: Theos_0809, Theos_1268, Theos_1269, Theos_1270.
Acetyl adenylate <=> Acetyl-CoA. Acetyl adenylate + CoA <=> AMP + Acetyl-CoA (R00236, EC 6.2.1.1). Catalysed by acetyl-CoA synthetase: Theos_0809, Theos_1268, Theos_1269, Theos_1270.
Acetyl-CoA => Acetoacetyl-CoA. 2 Acetyl-CoA <=> CoA + Acetoacetyl-CoA (R00238, EC 2.3.1.9). Catalysed by acetyl-CoA C-acetyltransferase: Theos_0785.
Acetyl-CoA => (R)-2-Hydroxybutane-1,2,4-tricarboxylate. Acetyl-CoA + H2O + 2-Oxoglutarate <=> (R)-2-Hydroxybutane-1,2,4-tricarboxylate + CoA (R00271, EC 2.3.3.14). Catalysed by homocitrate synthase: Theos_1940.
Acetyl-CoA => (S)-Malate. (S)-Malate + CoA <=> Acetyl-CoA + H2O + Glyoxylate (R00472, EC 2.3.3.9). Catalysed by malate synthase: Theos_1801.
(S)-Malate <=> Pyruvate. (S)-Malate + NAD+ <=> Pyruvate + CO2 + NADH + H+ (R00214, EC 1.1.1.38). Catalysed by malate dehydrogenase (oxaloacetate-decarboxylating): Theos_0741.
Acetyl-CoA => Malonyl-CoA. ATP + Acetyl-CoA + HCO3- <=> ADP + Orthophosphate + Malonyl-CoA (R00742, EC 6.4.1.2). Catalysed by acetyl-CoA carboxylase, biotin carboxylase subunit: Theos_1487; acetyl-CoA carboxylase carboxyl transferase subunit alpha: Theos_0270; acetyl-CoA carboxylase carboxyl transferase subunit beta: Theos_0269; acetyl-CoA carboxylase biotin carboxyl carrier protein: Theos_1488.
Acetyl-CoA => alpha-Isopropylmalate. alpha-Isopropylmalate + CoA <=> Acetyl-CoA + 3-Methyl-2-oxobutanoic acid + H2O (R01213, EC 2.3.3.13). Catalysed by 2-isopropylmalate synthase: Theos_1227, Theos_1228.
(R)-Lactate => Pyruvate. (R)-Lactate + 2 Ferricytochrome c <=> Pyruvate + 2 Ferrocytochrome c + 2 H+ (R00197, EC 1.1.2.4). Catalysed by D-lactate dehydrogenase (cytochrome): Theos_0082.
Oxaloacetate <=> Phosphoenolpyruvate. ATP + Oxaloacetate <=> ADP + Phosphoenolpyruvate + CO2 (R00341, EC 4.1.1.49). Catalysed by phosphoenolpyruvate carboxykinase (ATP): Theos_0033.
Phosphoenolpyruvate => Pyruvate. Nucleoside triphosphate + Pyruvate <=> NDP + Phosphoenolpyruvate (R02320, EC 2.7.1.40). Catalysed by pyruvate kinase: Theos_0004.
(S)-Malate <=> Fumarate. (S)-Malate <=> Fumarate + H2O (R01082, EC 4.2.1.2). Catalysed by fumarate hydratase, class II: Theos_0784.
(S)-Lactate => Acetate. (S)-Lactate + Oxygen <=> Acetate + CO2 + H2O (R00319, EC 1.13.12.4). Catalysed by lactate 2-monooxygenase: Theos_1524.
Acetaldehyde <=> Acetyl-CoA. Acetaldehyde + CoA + NAD+ <=> Acetyl-CoA + NADH + H+ (R00228, EC 1.2.1.10). Catalysed by acetaldehyde dehydrogenase: Theos_2474.
Acetaldehyde <=> Acetate. Acetaldehyde + NAD+ + H2O <=> Acetate + NADH + H+ (R00710, EC 1.2.1.3). Catalysed by aldehyde dehydrogenase (NAD+): Theos_1541.
(R)-S-Lactoylglutathione => (R)-Lactate. (R)-S-Lactoylglutathione + H2O <=> Glutathione + (R)-Lactate (R01736, EC 3.1.2.6). Catalysed by hydroxyacylglutathione hydrolase: Theos_0409, Theos_0875.

## Modules complete in this genome
CAM (Crassulacean acid metabolism), dark (M00168)
Pyruvate oxidation, pyruvate => acetyl-CoA (M00307)
